Regulon: LOC107814260 targets (part 1 of 2)
Species: Nicotiana tabacum
Database: PlantRegMap

Genes with the motif in their promoter (2033):
LOC107774741, LOC107808234, LOC107761782, LOC107825851, LOC107832377, LOC107804511, LOC107778617, LOC107800655, LOC107798552, LOC107766419, LOC107777708, LOC107817446, LOC107822039, LOC107783820, LOC107805831, LOC107775526, LOC107816275, LOC107819375, LOC107780682, LOC107781923, LOC107816977, LOC107812920, LOC107786684, LOC107760671, LOC107808958,
LOC107811843, LOC107785948, LOC107808466, LOC107765719, LOC107763035, LOC107760088, LOC107796816, LOC107782802, LOC107805966, LOC107814174, LOC107829365, LOC107783815, LOC107780457, LOC107766138, LOC107818303, LOC107770748, LOC107775390, LOC107826553, rpoC2, LOC107806132, LOC107788817, LOC107774303, LOC107763617, LOC107789897, LOC107799227,
LOC107824915, LOC107805592, LOC107799873, LOC107804993, LOC107802990, LOC107815704, LOC107820572, LOC107760112, LOC107777718, LOC107773631, LOC107790317, LOC107779242, LOC107805595, LOC107778671, LOC107761923, LOC107795020, LOC107818281, LOC107766235, LOC107821555, LOC107788815, LOC107811932, LOC107764983, LOC107788727, LOC107798000, LOC107760447,
LOC107799972, LOC107818726, LOC107793669, TRNAQ-UUG, LOC107773978, LOC107829585, LOC107765934, LOC107816903, LOC107791466, LOC107824863, LOC107817751, orf306, LOC107805912, LOC107784152, LOC107812279, LOC107773493, LOC107777121, LOC107765283, LOC107792322, LOC107819389, LOC107788485, LOC107778482, LOC107777017, LOC107828414, LOC107780667,
LOC107823280, LOC107767525, LOC107802266, LOC107817643, LOC107768951, LOC107788835, LOC107782769, LOC107812659, LOC107766462, LOC107788622, LOC107770160, LOC107782844, LOC107808334, LOC107830528, LOC107793168, LOC107806648, LOC107831126, LOC107796408, LOC107832448, LOC107824906, LOC107812907, LOC107815787, LOC107766151, LOC107779967, LOC107772459,
LOC107785549, LOC107815979, LOC107762778, LOC107774281, LOC107768547, LOC107825868, LOC107802592, LOC107780108, LOC107760183, LOC107771357, LOC107810192, LOC107796973, LOC107803571, LOC107821814, LOC107776196, LOC107803415, LOC107831153, LOC107770110, LOC107829090, LOC107787096, LOC107782152, LOC107761309, LOC107805646, LOC107784093, LOC107811131,
LOC107796597, LOC107828591, LOC107795309, LOC107759074, LOC107764793, LOC107788201, LOC107800002, LOC107771818, LOC107818790, LOC107759008, LOC107819911, LOC107775595, LOC107816280, LOC107808495, LOC107805182, LOC107822399, LOC107828294, orf197, LOC107820823, LOC107805667, LOC107815674, LOC107829542, LOC107781201, LOC107824958, LOC107826934,
LOC107781317, LOC107820404, LOC107785619, LOC107815735, LOC107786294, LOC107780037, LOC107809079, LOC107828936, LOC107811223, LOC107822804, LOC107809711, LOC107810221, LOC107797752, LOC107788254, LOC107810557, LOC107793413, LOC107832151, LOC107811808, LOC107794857, LOC107827851, LOC107770109, LOC107761087, LOC107762726, LOC107806668, LOC107793175,
LOC107806997, LOC107779043, LOC107769354, LOC107823615, LOC107779307, LOC107792899, LOC107805581, LOC107783130, LOC107774857, LOC107766573, LOC107784807, LOC107801467, LOC107814210, LOC107767574, LOC107786609, LOC107800983, LOC107805422, LOC107801529, LOC107829429, LOC107812468, LOC107784672, LOC107794824, LOC107826100, LOC107797960, LOC107804776,
LOC107778040, LOC107799356, LOC107780744, LOC107814734, LOC107784788, LOC107773102, LOC107827187, LOC107795246, LOC107802597, LOC107789024, LOC107799828, LOC107802858, LOC107832104, LOC107788882, LOC107806417, LOC107760270, LOC107806599, LOC107797253, LOC107764647, LOC107801238, LOC107815375, LOC107760614, LOC107798184, LOC107813015, LOC107821166,
LOC107822350, LOC107826879, LOC107827488, LOC107812275, LOC107764876, LOC107805765, LOC107827044, LOC107808182, LOC107811537, LOC107767630, LOC107811938, LOC107807349, LOC107805847, LOC107817816, LOC107767083, LOC107781407, LOC107763645, LOC107804416, LOC107825454, LOC107799923, LOC107777089, LOC107761266, LOC107787121, LOC107808040, LOC107822581,
LOC107799008, LOC107793363, LOC107802820, LOC107789161, LOC107770290, LOC107775016, LOC107790070, LOC107832721, LOC107759380, LOC107798326, LOC107831064, LOC107799918, LOC107816484, LOC107801163, LOC107791538, LOC107822990, LOC107760796, LOC107768847, LOC107809920, LOC107816074, LOC107771360, LOC107794510, LOC107785012, LOC107784975, LOC107773643,
LOC107782293, LOC107798873, LOC107792372, LOC107806387, LOC107822857, LOC107793389, LOC107776871, LOC107764646, LOC107799262, LOC107775126, LOC107779390, LOC107765437, LOC107803939, LOC107812136, LOC107780727, LOC107776970, LOC107781758, LOC107791073, LOC107781639, LOC107760248, LOC107781345, LOC107767989, LOC107789775, LOC107766505, LOC107799375,
LOC107802091, LOC107801398, LOC107797915, LOC107766408, LOC107794917, LOC107787827, LOC107797796, LOC107821423, LOC107774209, LOC107790340, LOC107831957, LOC107769276, LOC107782158, LOC107773980, LOC107795857, LOC107797577, LOC107805892, LOC107832585, LOC107772297, LOC107815975, LOC107826368, LOC107764184, LOC107821025, LOC107794666, LOC107769733,
LOC107827999, LOC107775491, LOC107783679, LOC107805365, LOC107792818, LOC107773462, LOC107774647, LOC107766966, LOC107779899, LOC107799060, LOC107789750, LOC107785009, LOC107798350, LOC107832083, LOC107781552, LOC107763775, LOC107832069, LOC107792829, LOC107777058, LOC107818604, LOC107790107, LOC107824572, LOC107774879, orf197b, LOC107809206,
LOC107806072, LOC107812103, LOC107812866, LOC107787711, LOC107815136, LOC107791571, LOC107782317, LOC107794895, LOC107761842, LOC107776044, LOC107785842, LOC107813763, LOC107766448, LOC107820758, LOC107765431, LOC107770591, LOC107814815, LOC107832095, LOC107818536, LOC107784680, LOC107783529, LOC107829245, LOC107765573, LOC107794965, LOC107790119,
LOC107831344, LOC107805433, LOC107776050, LOC107784226, LOC107800558, LOC107813063, LOC107781241, LOC107781674, LOC107829522, LOC107817112, LOC107824070, LOC107815751, LOC107772602, LOC107798584, LOC107817596, LOC107806834, LOC107776903, LOC107800839, LOC107805888, LOC107826267, LOC107793109, LOC107783256, LOC107821029, LOC107783598, LOC107800297,
LOC107828994, LOC107826945, LOC107760798, LOC107795270, LOC107823409, LOC107790421, LOC107799014, LOC107782335, LOC107811095, LOC107831313, LOC107825892, LOC107802382, LOC107773736, nad5, LOC107822237, LOC107825438, LOC107766572, LOC107794021, LOC107825929, LOC107819504, LOC107821161, LOC107779027, LOC107809274, LOC107763728, TRNAL-AAG,
LOC107804443, LOC107776587, LOC107825019, LOC107822106, LOC107795976, LOC107829493, LOC107806846, LOC107777272, LOC107802241, LOC107783694, LOC107803613, LOC107776932, LOC107827819, LOC107821640, LOC107786564, LOC107831141, LOC107761285, LOC107789901, LOC107804549, LOC107805993, LOC107798550, LOC107786278, LOC107827357, LOC107812382, LOC107772641,
LOC107794760, LOC107794977, LOC107822369, LOC107793222, LOC107785263, LOC107797974, LOC107824464, LOC107823405, LOC107766216, LOC107774763, LOC107806350, LOC107827535, LOC107760512, LOC107828943, LOC107788057, LOC107794634, LOC107802500, LOC107814401, LOC107817995, LOC107790579, LOC107780087, LOC107759419, LOC107801095, LOC107807877, LOC107787774,
LOC107830359, LOC107761629, LOC107828037, LOC107782373, LOC107826003, LOC107776069, LOC107760480, LOC107786898, LOC107818959, LOC107795623, LOC107798078, LOC107802663, LOC107760238, LOC107807364, LOC107822505, LOC107805234, LOC107760336, LOC107803657, LOC107802889, LOC107819029, LOC107776205, LOC107768235, LOC107784732, LOC107802601, LOC107784026,
LOC107812317, LOC107810236, LOC107817805, LOC107765206, LOC107818596, LOC107763924, LOC107790452, LOC107819927, LOC107770071, LOC107764195, LOC107828304, LOC107815772, LOC107791598, LOC107775328, LOC107808433, LOC107777326, LOC107793578, LOC107799431, LOC107794120, LOC107760925, LOC107817557, LOC107777769, LOC107825828, LOC107762652, LOC107766359,
LOC107829576, LOC107815125, LOC107814342, LOC107794876, LOC107789215, LOC107806270, LOC107807474, LOC107761372, LOC107817173, LOC107784838, LOC107761216, LOC107810039, LOC107822929, LOC107781217, LOC107819098, LOC107776856, LOC107770715, LOC107830769, LOC107830834, LOC107822001, LOC107803290, LOC107779614, LOC107788009, LOC107817704, LOC107793733,
LOC107777639, LOC107801772, LOC107802173, LOC107787545, LOC107761140, LOC107819390, LOC107801302, LOC107824745, LOC107770253, LOC107824159, LOC107793819, LOC107815437, LOC107764713, LOC107764624, LOC107789511, LOC107788342, LOC107780399, LOC107824867, LOC107767443, LOC107785189, LOC107780214, LOC107788971, LOC107812091, LOC107782854, LOC107809836,
LOC107832709, LOC107825348, LOC107798957, LOC107821638, LOC107772982, LOC107819158, LOC107763936, LOC107787798, LOC107784404, LOC107796304, LOC107792009, LOC107778368, LOC107817105, LOC107795155, LOC107800803, LOC107809408, LOC107779683, LOC107825986, LOC107823065, LOC107764222, LOC107766128, LOC107775926, LOC107798993, LOC107787682, LOC107780434,
LOC107828893, LOC107828865, LOC107797247, LOC107830157, orf112c, LOC107804544, LOC107809411, LOC107800775, LOC107794574, LOC107763782, LOC107807270, LOC107823632, LOC107792274, LOC107767064, LOC107801953, LOC107775333, LOC107760192, LOC107823266, LOC107772293, LOC107814056, LOC107770608, LOC107769373, LOC107769092, LOC107775383, LOC107774786,
LOC107801956, LOC107782261, LOC107817438, LOC107797716, LOC107761441, LOC107807080, LOC107815316, LOC107812548, LOC107786332, LOC107796013, LOC107812628, LOC107771699, LOC107803535, LOC107806389, LOC107780552, LOC107800519, LOC107829129, LOC107763330, LOC107772872, LOC107782579, LOC107785963, LOC107789583, LOC107774244, LOC107769066, LOC107761650,
LOC107807539, LOC107821105, LOC107819000, LOC107790385, LOC107762350, LOC107769890, LOC107784095, LOC107825462, LOC107813884, LOC107783487, LOC107832001, LOC107767099, LOC107795809, LOC107775807, LOC107777850, LOC107769983, LOC107809381, LOC107765811, LOC107781762, LOC107771399, LOC107770817, LOC107801378, LOC107777033, LOC107792603, LOC107810989,
LOC107827203, LOC107806233, LOC107767356, LOC107802558, LOC107832469, LOC107759761, LOC107813840, LOC107793753, LOC107771605, LOC107779084, LOC107793571, LOC107815036, LOC107808418, LOC107820008, LOC107830216, LOC107819123, LOC107807435, LOC107830761, LOC107784757, LOC107822660, LOC107800887, LOC107798027, LOC107827562, LOC107782833, LOC107827748,
LOC107806816, LOC107816122, LOC107828635, LOC107825698, LOC107830865, LOC107762079, LOC107760866, LOC107781703, LOC107810901, LOC107771656, LOC107830453, LOC107832506, LOC107781637, LOC107790853, LOC107760285, LOC107791710, LOC107759754, LOC107784557, LOC107764084, LOC107829889, LOC107812070, LOC107822777, LOC107770387, LOC107786419, LOC107802650,
LOC107787962, LOC107821326, LOC107774264, LOC107820721, LOC107830800, LOC107787518, LOC107795353, LOC107791595, LOC107764809, LOC107763424, LOC107770869, LOC107816300, LOC107789252, LOC107818000, LOC107798974, LOC107814645, LOC107808393, LOC107759786, LOC107792032, LOC107804883, LOC107769626, LOC107818952, LOC107825125, LOC107795526, LOC107769369,
LOC107771112, LOC107768997, LOC107776630, LOC107782805, LOC107770877, LOC107827634, LOC107786327, LOC107761338, LOC107772403, LOC107815215, LOC107790661, LOC107805568, LOC107784976, LOC107811280, LOC107762387, LOC107783876, LOC107760974, LOC107798415, LOC107795642, LOC107763059, LOC107782739, LOC107815569, LOC107826743, LOC107813643, LOC107832489,
LOC107803262, LOC107797846, LOC107763570, LOC107780876, LOC107826973, LOC107786459, LOC107797810, LOC107804951, LOC107811967, LOC107782894, LOC107813898, LOC107781830, LOC107782731, LOC107769232, LOC107797012, LOC107810504, LOC107799226, LOC107824586, LOC107787829, LOC107789177, LOC107772270, LOC107768713, LOC107769423, LOC107793266, LOC107825697,
LOC107783120, LOC107785375, LOC107809101, LOC107823379, LOC107792455, LOC107794002, TRNAR-CCU, LOC107817725, LOC107820727, LOC107764591, LOC107790530, LOC107786337, LOC107831475, LOC107794635, LOC107824619, LOC107781684, LOC107830678, LOC107801708, LOC107785932, LOC107819019, LOC107815661, LOC107830255, LOC107760667, LOC107815252, LOC107799072,
LOC107761351, LOC107791045, LOC107776343, LOC107792493, LOC107783304, LOC107784382, LOC107770600, LOC107784996, LOC107770967, LOC107815961, LOC107774831, LOC107765237, LOC107825789, LOC107803504, LOC107809785, LOC107826771, LOC107805542, LOC107765214, LOC107768264, LOC107828548, LOC107762854, LOC107814231, LOC107775343, LOC107808596, LOC107760434,
LOC107766322, LOC107808130, LOC107827823, LOC107760491, LOC107788718, LOC107782604, LOC107781660, LOC107802024, LOC107794595, LOC107778868, LOC107788180, LOC107782840, LOC107779629, LOC107803574, LOC107758942, LOC107768674, LOC107783471, LOC107809251, LOC107821336, LOC107784054, LOC107799392, LOC107775864, LOC107792939, LOC107768766, LOC107785502,
LOC107789623, LOC107809384, LOC107767581, LOC107800954, LOC107762777, LOC107764258, LOC107782850, LOC107777183, LOC107759023, LOC107797058, LOC107813151, LOC107792433, LOC107810054, LOC107779938, LOC107809042, LOC107775777, LOC107782508, LOC107786752, LOC107823551, LOC107814499, LOC107806589, LOC107803136, LOC107803524, LOC107805061, LOC107763997,
LOC107813003, LOC107821601, LOC107832731, LOC107798181, LOC107819814, LOC107791735, LOC107813784, LOC107806782, LOC107788267, LOC107820047, LOC107766526, LOC107764235, LOC107791711, LOC107768938, LOC107779945, LOC107824185, LOC107812751, LOC107829182, LOC107789544, LOC107789908, LOC107814488, LOC107829116, LOC107768002, LOC107768977, LOC107801717,
LOC107819026, LOC107786153, LOC107814403, LOC107781398, LOC107821545, LOC107799673, LOC107807135, LOC107825302, LOC107796689, LOC107766744, LOC107822575, LOC107797047, LOC107819320, LOC107789291, LOC107832670, LOC107831874, LOC107780389, TRNAY-GUA, LOC107817507, LOC107787660, LOC107813392, LOC107783117, LOC107824680, LOC107794494, LOC107808511,
LOC107785504, LOC107768606, LOC107797855, LOC107793989, LOC107809255, LOC107796067, LOC107776359, LOC107832770, LOC107827250, LOC107827821, LOC107764090, LOC107824549, LOC107823259, LOC107824520, LOC107768947, LOC107774051, LOC107766139, LOC107787404, LOC107784260, LOC107813512, LOC107826563, LOC107823692, LOC107768503, LOC107830945, LOC107771954,
LOC107784373, LOC107832150, LOC107799191, LOC107797456, LOC107759514, LOC107817849, LOC107785303, LOC107778223, LOC107829376, LOC107777478, LOC107825369, LOC107760373, LOC107785000, LOC107802261, LOC107779978, LOC107792089, LOC107767885, LOC107792690, orf104b, LOC107794512, LOC107763731, LOC107764054, LOC107799318, LOC107763317, LOC107831609
